Organism: Oricola thermophila. Proteins placed by automatic annotation (unreviewed entries).

Sub-pathway: xanthine from guanine
Step 1 of 1: guanine deaminase (EC 3.5.4.3). Genes: guaD (HTY61_02060, A0A6N1V9Y5)
  guanine + H2O + H(+) = xanthine + NH4(+) [RHEA:14665]

Pathway: guanine degradation (purine metabolism) in Oricola thermophila.
